# Amino sugar and nucleotide sugar metabolism - Thiothrix winogradskyi
KEGG pathway twn00520
Organism: Thiothrix winogradskyi (Prokaryotes > Bacteria > other Gammaproteobacteria > Thiothrix)
Derived from the reference map by orthology, which does not show that the pathway is active here.
Class: Metabolism > Glycan biosynthesis and metabolism

UDP-MurNAc biosynthesis, Fru-6P => UDP-MurNAc (module M00995, complete in this genome):
Step 1: D-Fructose 6-phosphate => D-Glucosamine 6-phosphate. L-Glutamine + D-Fructose 6-phosphate <=> L-Glutamate + D-Glucosamine 6-phosphate (R00768, EC 2.6.1.16). Catalysed by glutamine---fructose-6-phosphate transaminase (isomerizing): glmS (L2Y54_04830).
Step 2: D-Glucosamine 6-phosphate <=> alpha-D-Glucosamine 1-phosphate. alpha-D-Glucosamine 1-phosphate <=> D-Glucosamine 6-phosphate (R02060, EC 5.4.2.10). Catalysed by phosphoglucosamine mutase: glmM (L2Y54_11575).
Step 3: alpha-D-Glucosamine 1-phosphate => N-Acetyl-alpha-D-glucosamine 1-phosphate. Acetyl-CoA + alpha-D-Glucosamine 1-phosphate <=> CoA + N-Acetyl-alpha-D-glucosamine 1-phosphate (R05332, EC 2.3.1.157). Catalysed by bifunctional UDP-N-acetylglucosamine pyrophosphorylase / glucosamine-1-phosphate N-acetyltransferase: glmU (L2Y54_04825).
Step 4: N-Acetyl-alpha-D-glucosamine 1-phosphate => UDP-N-acetyl-alpha-D-glucosamine. UTP + N-Acetyl-alpha-D-glucosamine 1-phosphate <=> Diphosphate + UDP-N-acetyl-alpha-D-glucosamine (R00416, EC 2.7.7.23). Catalysed by bifunctional UDP-N-acetylglucosamine pyrophosphorylase / glucosamine-1-phosphate N-acetyltransferase: glmU.
Step 5: UDP-N-acetyl-alpha-D-glucosamine => UDP-N-acetyl-3-(1-carboxyvinyl)-D-glucosamine. Phosphoenolpyruvate + UDP-N-acetyl-alpha-D-glucosamine <=> UDP-N-acetyl-3-(1-carboxyvinyl)-D-glucosamine + Orthophosphate (R00660, EC 2.5.1.7). Catalysed by UDP-N-acetylglucosamine 1-carboxyvinyltransferase: murA (L2Y54_18145).
Step 6: UDP-N-acetyl-3-(1-carboxyvinyl)-D-glucosamine => UDP-N-acetylmuramate. UDP-N-acetylmuramate + NAD+ <=> UDP-N-acetyl-3-(1-carboxyvinyl)-D-glucosamine + NADH + H+ (R03191, EC 1.3.1.98). Catalysed by UDP-N-acetylmuramate dehydrogenase: murB (L2Y54_16295). Alternatively: UDP-N-acetylmuramate + NADP+ <=> UDP-N-acetyl-3-(1-carboxyvinyl)-D-glucosamine + NADPH + H+ (R03192, EC 1.3.1.98). Catalysed by UDP-N-acetylmuramate dehydrogenase: murB.

UDP-Glc biosynthesis, Glc => UDP-Glc (module M00549, complete in this genome):
Step 1: alpha-D-Glucose => alpha-D-Glucose 6-phosphate. ATP + alpha-D-Glucose <=> ADP + alpha-D-Glucose 6-phosphate (R01786, EC 2.7.1.2). Catalysed by glucokinase: glk (L2Y54_04615).
Step 2: alpha-D-Glucose 6-phosphate <=> D-Glucose 1-phosphate. D-Glucose 1-phosphate <=> alpha-D-Glucose 6-phosphate (R00959, EC 5.4.2.2). Catalysed by phosphoglucomutase: L2Y54_19330; phosphomannomutase / phosphoglucomutase: L2Y54_16870.
Step 3: D-Glucose 1-phosphate <=> UDP-glucose. UTP + D-Glucose 1-phosphate <=> Diphosphate + UDP-glucose (R00289, EC 2.7.7.9). Catalysed by UTP--glucose-1-phosphate uridylyltransferase: galU (L2Y54_14040); UTP---glucose-1-phosphate uridylyltransferase: L2Y54_17425.

GDP-D-Rha4N biosynthesis, Fru-6P => GDP-D-Rha4N (module M01006, complete in this genome):
Step 1: D-Fructose 6-phosphate <=> D-Mannose 6-phosphate. D-Mannose 6-phosphate <=> D-Fructose 6-phosphate (R00772, EC 5.3.1.8). Catalysed by mannose-1-phosphate guanylyltransferase / mannose-6-phosphate isomerase: L2Y54_02835.
Step 2: D-Mannose 6-phosphate <=> D-Mannose 1-phosphate (R01818, EC 5.4.2.8). Catalysed by phosphomannomutase: L2Y54_07685; phosphomannomutase / phosphoglucomutase: L2Y54_16870.
Step 3: D-Mannose 1-phosphate <=> GDP-mannose. GTP + D-Mannose 1-phosphate <=> Diphosphate + GDP-mannose (R00885, EC 2.7.7.13). Catalysed by mannose-1-phosphate guanylyltransferase / mannose-6-phosphate isomerase: L2Y54_02835.
Step 4: GDP-mannose => GDP-4-dehydro-6-deoxy-D-mannose. GDP-mannose <=> GDP-4-dehydro-6-deoxy-D-mannose + H2O (R00888, EC 4.2.1.47). Catalysed by GDPmannose 4,6-dehydratase: gmd (L2Y54_02845).
Step 5: GDP-4-dehydro-6-deoxy-D-mannose => GDP-4-amino-4,6-dideoxy-alpha-D-mannose. GDP-4-amino-4,6-dideoxy-alpha-D-mannose + 2-Oxoglutarate <=> GDP-4-dehydro-6-deoxy-D-mannose + L-Glutamate (R10460, EC 2.6.1.102). Catalysed by perosamine synthetase: L2Y54_02880, L2Y54_07655.

UDP-GlcA/GalA biosynthesis, UDP-Glc => UDP-GlcA => UDP-GalA (module M00999, complete in this genome):
Step 1: UDP-glucose => UDP-glucuronate. UDP-glucose + H2O + 2 NAD+ <=> UDP-glucuronate + 2 NADH + 2 H+ (R00286, EC 1.1.1.22). Catalysed by UDPglucose 6-dehydrogenase: L2Y54_07220.
Step 2: UDP-glucuronate <=> UDP-D-galacturonate (R01385, EC 5.1.3.6). Catalysed by UDP-glucuronate 4-epimerase: L2Y54_03765.

UDP-MurNAc biosynthesis, anhMurNAc => UDP-MurNAc (module M00996, partly present):
Step 1: 1,6-Anhydro-N-acetyl-beta-muramate => N-Acetylmuramic acid 6-phosphate. Reaction R12755. No gene is listed for this step.
Step 2: N-Acetylmuramic acid 6-phosphate => N-Acetylmuramate. N-Acetylmuramic acid 6-phosphate + H2O <=> N-Acetylmuramate + Orthophosphate (R11785, EC 3.1.3.105). Catalysed by N-acetyl-D-muramate 6-phosphate phosphatase: gph (L2Y54_12155).
Step 3: N-Acetylmuramate => N-Acetylmuramic acid alpha-1-phosphate. N-Acetylmuramate + ATP <=> N-Acetylmuramic acid alpha-1-phosphate + ADP (R11024, EC 2.7.1.221). Catalysed by N-acetylmuramate 1-kinase: L2Y54_01420.
Step 4: N-Acetylmuramic acid alpha-1-phosphate => UDP-N-acetylmuramate. N-Acetylmuramic acid alpha-1-phosphate + UTP <=> UDP-N-acetylmuramate + Diphosphate (R11025, EC 2.7.7.99). Catalysed by N-acetyl-alpha-D-muramate 1-phosphate uridylyltransferase: L2Y54_01425.

Further reactions:
  UDP-glucose <=> UDP-alpha-D-galactose (R00291, EC 5.1.3.2). Catalysed by UDP-glucose 4-epimerase: galE (L2Y54_17225).
  UDP-N-acetyl-alpha-D-glucosamine <=> UDP-N-acetyl-D-galactosamine (R00418, EC 5.1.3.7). Catalysed by UDP-N-acetylglucosamine/UDP-N-acetyl-alpha-D-glucosaminouronate 4-epimerase: L2Y54_20520.
  N-Acetyl-D-glucosamine => N-Acetyl-alpha-D-glucosamine 1-phosphate. N-Acetyl-D-glucosamine + ATP <=> N-Acetyl-alpha-D-glucosamine 1-phosphate + ADP (R08968, EC 2.7.1.162, 2.7.1.-). Catalysed by N-acetylmuramate 1-kinase: L2Y54_01420.
  Chitobiose => N-Acetyl-D-glucosamine. Chitobiose + H2O <=> 2 N-Acetyl-D-glucosamine (R00022, EC 3.2.1.52). Catalysed by beta-N-acetylhexosaminidase: nagZ (L2Y54_16910).
  alpha-D-Glucose 6-phosphate <=> beta-D-Fructose 6-phosphate (R02740, EC 5.3.1.9). Catalysed by glucose-6-phosphate isomerase: pgi (L2Y54_04610).
  alpha-D-Glucose 6-phosphate <=> D-Fructose 6-phosphate (R13199, EC 5.3.1.9). Catalysed by glucose-6-phosphate isomerase: pgi.
  D-Glucose 1-phosphate <=> ADP-glucose. ATP + D-Glucose 1-phosphate <=> Diphosphate + ADP-glucose (R00948, EC 2.7.7.27). Catalysed by glucose-1-phosphate adenylyltransferase: glgC (L2Y54_04620), glgC (L2Y54_13085).
  D-Glucose 1-phosphate => dTDP-glucose. dTTP + D-Glucose 1-phosphate <=> Diphosphate + dTDP-glucose (R02328, EC 2.7.7.24). Catalysed by glucose-1-phosphate thymidylyltransferase: rfbA (L2Y54_13030).
  D-Fructose => D-Fructose 6-phosphate. ATP + D-Fructose <=> ADP + D-Fructose 6-phosphate (R00760, EC 2.7.1.4). Catalysed by fructokinase: L2Y54_01540, L2Y54_08595.

Modules complete in this genome:
  UDP-Glc biosynthesis, Glc => UDP-Glc (M00549)
  UDP-GlcNAc biosynthesis, prokaryotes, Fru-6P => UDP-GlcNAc (M00909)
  UDP-MurNAc biosynthesis, Fru-6P => UDP-MurNAc (M00995)
  UDP-GlcA/GalA biosynthesis, UDP-Glc => UDP-GlcA => UDP-GalA (M00999)
  GDP-D-Rha4N biosynthesis, Fru-6P => GDP-D-Rha4N (M01006)
  GDP-Man biosynthesis, Fru-6P => GDP-Man (M01000)
